Protein modification > glycosylation > N-linked glycosylation > dolichol-phosphate-linked oligosaccharide precursor assembly > ALG13-ALG14 UDP-N-acetylglucosamine transferase heterodimer > catalytic component ALG13
Oryza brachyantha, MapMan bin assignment (PLAZA 5.0)

Identifier: 18.1.1.4.2.1
Parent bin: Protein modification > glycosylation > N-linked glycosylation > dolichol-phosphate-linked oligosaccharide precursor assembly > ALG13-ALG14 UDP-N-acetylglucosamine transferase heterodimer

Genes assigned to this bin (2):
- LOC102720594 (UDP-N-acetylglucosamine transferase subunit ALG13 homolog)
- LOC107303631 (UDP-N-acetylglucosamine transferase subunit ALG13 homolog)
